Pathway: Peroxisome - Astur gentilis (Northern goshawk)
KEGG pathway agen04146
Organism: Astur gentilis (Northern goshawk) (Eukaryotes > Animals > Birds > Accipitriformes)
Derived from the reference map by orthology, which does not show that the pathway is active here.
Only part of this genome's gene assignments is listed here.
Class: Cellular Processes > Transport and catabolism

Interactions and regulation (reference wiring, genes placed by orthology):
- Key: -> activation, -| inhibition, => induced expression, =| repressed expression, --- binding, -+- dissociation, ..> indirect effect, -/- lost interaction, ... state change.
- PEX1 is linked to PEX6 (relation type not given)
- PEX6 is linked to PEX26 (relation type not given)
- PEX7 is linked to PEX5L (relation type not given)
- PEX5L is linked to PEX14 (relation type not given)
- PEX13 is linked to PEX14 (relation type not given)

Genes:
- IDH1 (126038285): isocitrate dehydrogenase [NADP] cytoplasmic [K00031; EC 1.1.1.42]
- IDH2 (126043590): isocitrate dehydrogenase [NADP], mitochondrial [K00031; EC 1.1.1.42]
- XDH (126052813): xanthine dehydrogenase/oxidase [K00106; EC 1.17.1.4, 1.17.3.2]
- ACOX3 (126037556): peroxisomal acyl-coenzyme A oxidase 3 [K00232; EC 1.3.3.6]
- ACOX1 (126044034): peroxisomal acyl-coenzyme A oxidase 1 isoform X1 [K00232; EC 1.3.3.6]
- DDO (126046191): D-aspartate oxidase isoform X1 [K00272; EC 1.4.3.1]
- DAO (126041210): D-amino-acid oxidase [K00273; EC 1.4.3.3]
- PIPOX (126039451): peroxisomal sarcosine oxidase [K00306; EC 1.5.3.1, 1.5.3.7]
- PAOX (126043044): peroxisomal N(1)-acetyl-spermine/spermidine oxidase [K00308; EC 1.5.3.13]
- PHYH (126044389): phytanoyl-CoA dioxygenase, peroxisomal isoform X1 [K00477; EC 1.14.11.18]
- 126034827: carnitine O-acetyltransferase-like [K00624; EC 2.3.1.7]
- CRAT (126052313): carnitine O-acetyltransferase isoform X1 [K00624; EC 2.3.1.7]
- GNPAT (126051767): dihydroxyacetone phosphate acyltransferase isoform X1 [K00649; EC 2.3.1.42]
- 126046987: acyl-coenzyme A amino acid N-acyltransferase 2-like isoform X1 [K00659; EC 2.3.1.65, 3.1.2.27, 3.1.2.2]
- AGPS (126037614): alkyldihydroxyacetonephosphate synthase, peroxisomal [K00803; EC 2.5.1.26]
- AGXT (126039527): alanine--glyoxylate aminotransferase [K00830; EC 2.6.1.44, 2.6.1.45, 2.6.1.51]
- MVK (126041175): mevalonate kinase [K00869; EC 2.7.1.36]
- MLYCD (126040847): malonyl-CoA decarboxylase, mitochondrial [K01578; EC 4.1.1.9]
- HMGCLL1 (126046683): 3-hydroxymethyl-3-methylglutaryl-CoA lyase, cytoplasmic isoform X1 [K01640; EC 4.1.3.4]
- HMGCL (126047174): hydroxymethylglutaryl-CoA lyase, mitochondrial isoform X1 [K01640; EC 4.1.3.4]
- AMACR (126036202): alpha-methylacyl-CoA racemase [K01796; EC 5.1.99.4]
- ACSL1 (126036745): long-chain-fatty-acid--CoA ligase 1 [K01897; EC 6.2.1.3]
- ACSL3 (126039884): fatty acid CoA ligase Acsl3 [K01897; EC 6.2.1.3]
- ACSL5 (126043147): long-chain-fatty-acid--CoA ligase 5 [K01897; EC 6.2.1.3]
- ACSL4 (126050221): long-chain-fatty-acid--CoA ligase 4 isoform X1 [K01897; EC 6.2.1.3]
- ACSL6 (126050902): long-chain-fatty-acid--CoA ligase 6 isoform X1 [K01897; EC 6.2.1.3]
- NUDT12 (126036163): NAD-capped RNA hydrolase NUDT12 [K03426; EC 3.6.1.22]
- NUDT13 (126043117): NAD(P)H pyrophosphatase NUDT13, mitochondrial isoform X1 [K03426; EC 3.6.1.22]
- CAT (126046986): catalase [K03781; EC 1.11.1.6]
- SOD2 (126039059): superoxide dismutase [Mn], mitochondrial [K04564; EC 1.15.1.1]
- SOD1 (126053229): superoxide dismutase [Cu-Zn] [K04565; EC 1.15.1.1]
- ABCD2 (126044531): ATP-binding cassette sub-family D member 2 [K05676; EC 7.6.2.4]
- ABCD3 (126041524): ATP-binding cassette sub-family D member 3 isoform X1 [K05677; EC 7.6.2.4]
- ABCD4 (126049356): lysosomal cobalamin transporter ABCD4 isoform X1 [K05678; EC 7.6.2.8]
- CROT (126037759): peroxisomal carnitine O-octanoyltransferase [K05940; EC 2.3.1.137]
- PEX2 (126048398): peroxisome biogenesis factor 2 [K06664; EC 2.3.2.27, 2.3.2.36]
- ACAA1 (126037755): 3-ketoacyl-CoA thiolase, peroxisomal isoform X1 [K07513; EC 2.3.1.16]
- EHHADH (126039798): peroxisomal bifunctional enzyme isoform X1 [K07514; EC 4.2.1.17, 1.1.1.35, 5.3.3.8]
- PECR (126041608): peroxisomal trans-2-enoyl-CoA reductase [K07753; EC 1.3.1.38]
- EPHX2 (126046532): bifunctional epoxide hydrolase 2 [K08726; EC 3.3.2.10, 3.1.3.76]
- SLC27A5 (126034919): bile acyl-CoA synthetase [K08746; EC 6.2.1.-, 6.2.1.3]
- SLC27A2 (126043726): LOW QUALITY PROTEIN: very long-chain acyl-CoA synthetase [K08746; EC 6.2.1.-, 6.2.1.3]
- SCP2 (126042301): sterol carrier protein 2 [K08764; EC 2.3.1.176]
- ACOX2 (126049759): peroxisomal acyl-coenzyme A oxidase 2 isoform X1 [K10214; EC 1.17.99.3]
- 126037275: dehydrogenase/reductase SDR family member 4 [K11147; EC 1.1.-.-]
- HAO1 (126038810): 2-Hydroxyacid oxidase 1 [K11517; EC 1.1.3.15]
- HAO2 (126049062): 2-Hydroxyacid oxidase 2 isoform X1 [K11517; EC 1.1.3.15]
- ACOT8 (126045394): acyl-coenzyme A thioesterase 8 [K11992; EC 3.1.2.27]
- HACL1 (126038077): 2-hydroxyacyl-CoA lyase 1 isoform X1 [K12261; EC 4.1.2.63]
- HSD17B4 (126036470): peroxisomal multifunctional enzyme type 2 [K12405; EC 1.1.1.-, 4.2.1.107, 4.2.1.119]
- ECH1 (126035407): LOW QUALITY PROTEIN: delta(3,5)-Delta(2,4)-dienoyl-CoA isomerase, mitochondrial [K12663; EC 5.3.3.21]
- DECR2 (126034307): peroxisomal 2,4-dienoyl-CoA reductase [(3E)-enoyl-CoA-producing] isoform X1 [K13237; EC 1.3.1.124]
- ECI2 (126048755): enoyl-CoA delta isomerase 2 isoform X1 [K13239; EC 5.3.3.8]
- NOS2 (126039417): nitric oxide synthase, inducible [K13241; EC 1.14.13.39]
- PMVK (126040697): phosphomevalonate kinase [K13273; EC 2.7.4.2]
- PRDX1 (126041718): peroxiredoxin-1 [K13279; EC 1.11.1.24]
- GSTK1 (126048894): glutathione S-transferase kappa 1 [K13299; EC 2.5.1.18]
- PEX16 (126049281): peroxin-16 [K13335]
- PEX3 (126039019): peroxin-3 [K13336]
- PEX19 (126041238): peroxin-19 [K13337]
- PEX1 (126037901): peroxin-1 [K13338; EC 3.6.4.-]
- PEX6 (126052624): peroxin-6 [K13339; EC 3.6.4.-]
- PEX26 (126047645): peroxin-26 [K13340]
- PEX7 (126038366): peroxin-7 [K13341]
- PEX5L (126039260): PEX5-related protein isoform X1 [K13342]
- PEX14 (126040961): peroxin-14 [K13343]
- PEX13 (126039013): peroxin-13 [K13344]
- PEX12 (126039200): peroxisome assembly protein 12 [K13345]
- PEX10 (126043339): peroxisome biogenesis factor 10 [K13346; EC 2.3.2.27]
- MPV17L (126034141): Mpv17-like protein [K13349]
- PXMP4 (126045915): peroxisomal membrane protein 4 [K13350]
- PEX11A (126043478): peroxin-11A [K13351]
- PEX11B (126041084): peroxin-11B [K13352]
- PEX11G (126041452): peroxin-11C [K13353]
- SLC25A17 (126047939): solute carrier family 25 (peroxisomal adenine nucleotide transporter), member 17 [K13354]
- NUDT19 (126040382): acyl-coenzyme A diphosphatase NUDT19 [K13355; EC 3.6.1.77]
- FAR1 (126047527): fatty acyl-CoA reductase 1 isoform X1 [K13356; EC 1.2.1.84]
- FAR2 (126047798): fatty acyl-CoA reductase 2 isoform X1 [K13356; EC 1.2.1.84]
- NUDT7 (126041103): peroxisomal coenzyme A diphosphatase NUDT7 [K17879; EC 3.6.1.77]
